Organism: Crenothrix polyspora. Proteins placed by automatic annotation (unreviewed entries).

Member: molybdopterin synthase (EC 2.8.1.12). Genes: CRENPOLYSF2_1020006 (A0A1R4GYM0), CRENPOLYSF1_230023 (A0A1R4H6S3)
  2 [molybdopterin-synthase sulfur-carrier protein]-C-terminal-Gly-aminoethanethioate + cyclic pyranopterin phosphate + H2O = molybdopterin + 2 [molybdopterin-synthase sulfur-carrier protein]-C-terminal Gly-Gly + 2 H(+) [RHEA:26333]
Member: molybdopterin molybdotransferase (EC 2.10.1.1). Genes: moeA (CRENPOLYSF1_180002, A0A1R4H4H0), moeA (CRENPOLYSF2_680011, A0A1R4HHG5)
  adenylyl-molybdopterin + molybdate = Mo-molybdopterin + AMP + H(+) [RHEA:35047]
Member: GTP 3',8-cyclase (EC 4.1.99.22). Genes: moaA (CRENPOLYSF1_300009, A0A1R4H8G5), moaA (CRENPOLYSF2_290005, A0A1R4H9P5)
  GTP + AH2 + S-adenosyl-L-methionine = (8S)-3',8-cyclo-7,8-dihydroguanosine 5'-triphosphate + 5'-deoxyadenosine + L-methionine + A + H(+) [RHEA:49576]
Member: cyclic pyranopterin monophosphate synthase (EC 4.6.1.17). Genes: moaC (CRENPOLYSF2_1020008, A0A1R4GYS4), moaC (CRENPOLYSF1_230021, A0A1R4H726)
  (8S)-3',8-cyclo-7,8-dihydroguanosine 5'-triphosphate = cyclic pyranopterin phosphate + diphosphate [RHEA:49580]
Other members. Genes: moaB (CRENPOLYSF1_180019, A0A1R4H4K2), moaB (CRENPOLYSF2_2260004, A0A1R4H5F6)

Pathway: molybdopterin biosynthesis (cofactor biosynthesis) in Crenothrix polyspora.
